Hydrogen sulfide biosynthesis in Sagittula marina

Class: Sulfur metabolism. Proteins placed by automatic annotation (unreviewed entries).

Sub-pathway: sulfite from sulfate
Step 1 of 3: sulfate adenylyltransferase (EC 2.7.7.4); adenylyl-sulfate kinase (EC 2.7.1.25). Genes: cysC (GGQ68_000436, A0A7W6GQR7)
  sulfate + ATP + H(+) = adenosine 5'-phosphosulfate + diphosphate [RHEA:18133]
  adenosine 5'-phosphosulfate + ATP = 3'-phosphoadenylyl sulfate + ADP + H(+) [RHEA:24152]
